Gluconeogenesis in Trypanosoma rangeli

Class: Carbohydrate biosynthesis. Proteins placed by automatic annotation (unreviewed entries).

Member: triose-phosphate isomerase (EC 5.3.1.1). Genes: TraAM80_04983 (A0A422NHP8)
  D-glyceraldehyde 3-phosphate = dihydroxyacetone phosphate [RHEA:18585]
Member: phosphoenolpyruvate carboxykinase (ATP) (EC 4.1.1.49). Genes: TraAM80_07699 (A0A3R7K1T3), TraAM80_10037 (A0A422MS16)
  oxaloacetate + ATP = phosphoenolpyruvate + ADP + CO2 [RHEA:18617]
